Hydrogen sulfide biosynthesis in Micromonospora rifamycinica

Class: Sulfur metabolism. Proteins placed by automatic annotation (unreviewed entries).

Sub-pathway: sulfite from sulfate
Step 1 of 3: sulfate adenylyltransferase (EC 2.7.7.4). Genes: cysN (GA0070623_1289, A0A1C5HIG3), cysN (GA0070623_2947, A0A1C5IX90)
  sulfate + ATP + H(+) = adenosine 5'-phosphosulfate + diphosphate [RHEA:18133]
